Organism: Desulfotignum phosphitoxidans DSM 13687. Proteins placed by automatic annotation (unreviewed entries).

Sub-pathway: GMP from XMP (L-Gln route)
Step 1 of 1: GMP synthase (glutamine-hydrolyzing) (EC 6.3.5.2). Genes: guaA (Dpo_5c02400, S0G1H3)
  XMP + L-glutamine + ATP + H2O = GMP + L-glutamate + AMP + diphosphate + 2 H(+) [RHEA:11680]

Pathway: GMP biosynthesis (purine metabolism) in Desulfotignum phosphitoxidans DSM 13687.
